Organism: Micromonospora coriariae. Proteins placed by automatic annotation (unreviewed entries).

Sub-pathway: ppGpp from GTP
Step 1 of 2: GTP diphosphokinase (EC 2.7.6.5). Genes: GA0070607_0409 (A0A1C4UBG9)
  GTP + ATP = guanosine 3'-diphosphate 5'-triphosphate + AMP [RHEA:22088]

Pathway: ppGpp biosynthesis (purine metabolism) in Micromonospora coriariae.
